# Thiamine metabolism - Brucella anthropi OAB
KEGG pathway oah00730
Organism: Brucella anthropi OAB (Prokaryotes > Bacteria > Alphaproteobacteria > Brucella)
Genes are placed on KEGG's reference pathway by orthology. The organism may not use every step.
Class: Metabolism > Metabolism of cofactors and vitamins

Thiamine salvage pathway, HMP/HET => TMP (module M00899, partly present)
1) 5-(2-Hydroxyethyl)-4-methylthiazole => 4-Methyl-5-(2-phosphooxyethyl)thiazole. Reaction R04448. No gene is listed for this step.
2) New starting compound: 4-Amino-5-hydroxymethyl-2-methylpyrimidine => 4-Amino-2-methyl-5-(phosphooxymethyl)pyrimidine. ATP + 4-Amino-5-hydroxymethyl-2-methylpyrimidine <=> ADP + 4-Amino-2-methyl-5-(phosphooxymethyl)pyrimidine (R03471, EC 2.7.1.49). Catalysed by hydroxymethylpyrimidine/phosphomethylpyrimidine kinase: thiD (DR92_23).
3) 4-Amino-2-methyl-5-(phosphooxymethyl)pyrimidine => 4-Amino-5-hydroxymethyl-2-methylpyrimidine diphosphate. ATP + 4-Amino-2-methyl-5-(phosphooxymethyl)pyrimidine <=> ADP + 4-Amino-5-hydroxymethyl-2-methylpyrimidine diphosphate (R04509, EC 2.7.4.7). Catalysed by hydroxymethylpyrimidine/phosphomethylpyrimidine kinase: thiD.
4) 4-Amino-5-hydroxymethyl-2-methylpyrimidine diphosphate + 4-Methyl-5-(2-phosphooxyethyl)thiazole => Thiamin monophosphate. 4-Amino-5-hydroxymethyl-2-methylpyrimidine diphosphate + 4-Methyl-5-(2-phosphooxyethyl)thiazole <=> Diphosphate + Thiamin monophosphate (R03223, EC 2.5.1.3). Catalysed by thiamine-phosphate pyrophosphorylase: thiE (DR92_27), DR92_761.

Further reactions
- 1-Deoxy-D-xylulose 5-phosphate + Iminoglycine + Thiocarboxy-[sulfur-carrier protein] => 2-[(2R,5Z)-2-Carboxy-4-methylthiazol-5(2H)-ylidene]ethyl phosphate. 1-Deoxy-D-xylulose 5-phosphate + Iminoglycine + Thiocarboxy-[sulfur-carrier protein] <=> 2-[(2R,5Z)-2-Carboxy-4-methylthiazol-5(2H)-ylidene]ethyl phosphate + Sulfur-carrier protein + 2 H2O (R10247, EC 2.8.1.10). Catalysed by thiazole synthase: DR92_26.
- 4-Amino-5-hydroxymethyl-2-methylpyrimidine diphosphate + 2-(2-Carboxy-4-methylthiazol-5-yl)ethyl phosphate => Thiamin monophosphate. 4-Amino-5-hydroxymethyl-2-methylpyrimidine diphosphate + 2-(2-Carboxy-4-methylthiazol-5-yl)ethyl phosphate <=> Thiamin monophosphate + Diphosphate + CO2 (R10712, EC 2.5.1.3). Catalysed by thiamine-phosphate pyrophosphorylase: thiE, DR92_761.
- Glycine => Iminoglycine. Glycine + Oxygen <=> Iminoglycine + Hydrogen peroxide (R07463, EC 1.4.3.19). Catalysed by glycine oxidase: thiO (DR92_24).
- Thiamine => Thiamin diphosphate. ATP + Thiamine <=> AMP + Thiamin diphosphate (R00619, EC 2.7.6.2). Catalysed by thiamine pyrophosphokinase: DR92_694.
- Thiamin diphosphate => Thiamin triphosphate. Thiamin diphosphate + ADP <=> Thiamin triphosphate + AMP (R11319, EC 2.7.4.3). Catalysed by adenylate kinase: DR92_1469.
- Thiamine => 4-Amino-5-hydroxymethyl-2-methylpyrimidine + 5-(2-Hydroxyethyl)-4-methylthiazole. Thiamine + H2O <=> 4-Amino-5-hydroxymethyl-2-methylpyrimidine + 5-(2-Hydroxyethyl)-4-methylthiazole + H+ (R02133, EC 3.5.99.2). Catalysed by thiaminase (transcriptional activator TenA): DR92_2445, tenA (DR92_29).
- 4-Amino-5-aminomethyl-2-methylpyrimidine => 4-Amino-5-hydroxymethyl-2-methylpyrimidine. 4-Amino-5-aminomethyl-2-methylpyrimidine + H2O <=> 4-Amino-5-hydroxymethyl-2-methylpyrimidine + Ammonia (R09993, EC 3.5.99.2). Catalysed by thiaminase (transcriptional activator TenA): DR92_2445, tenA.
- D-Glyceraldehyde 3-phosphate + Pyruvate => 1-Deoxy-D-xylulose 5-phosphate. Pyruvate + D-Glyceraldehyde 3-phosphate <=> 1-Deoxy-D-xylulose 5-phosphate + CO2 (R05636, EC 2.2.1.7). Catalysed by 1-deoxy-D-xylulose-5-phosphate synthase: dxs (DR92_2394).
- [Enzyme]-cysteine + L-Cysteine => [Enzyme]-S-sulfanylcysteine. [Enzyme]-cysteine + L-Cysteine <=> [Enzyme]-S-sulfanylcysteine + L-Alanine (R07460, EC 2.8.1.7). Catalysed by cysteine desulfurase: DR92_1766.
